Organism: Abiotrophia defectiva ATCC 49176. Proteins placed by automatic annotation (unreviewed entries).

Other members. Genes: efp (GCWU000182_001178, W1Q314)

Pathway: polypeptide chain elongation (protein biosynthesis) in Abiotrophia defectiva ATCC 49176.
